Retinol metabolism in Lacrimispora celerecrescens
Subsystem of [Clostridium]_celerecrescens_strain_152B_SEED_model (LuisSoares/MMinte), a genome-scale metabolic model of Lacrimispora celerecrescens. It holds 4 reactions and 15 genes.
The model file names no subsystems; reactions are grouped by the subsystem or pathway that their identifiers have in BiGG, VMH, KEGG or MetaCyc, so a group may be only a fragment of its pathway.

reaction | equation | compartment | EC | gene rule | PMID
rxn01701_c0: Palmitoyl-CoA:retinol O-acyltransferase | Palmitoyl-CoA + Retinol <-> CoA + Retinol palmitate | cytosol_0 | 2.3.1.76 | RefSeq.29354.3.JPME01000038.CDS.38079.39050.rev or fig|29354.3.peg.4362 | -
rxn06160_c0: Acyl-CoA:retinol O-acyltransferase | Retinol + Acyl-CoA <-> CoA + H+ + Retinyl ester | cytosol_0 | 2.3.1.76 | RefSeq.29354.3.JPME01000038.CDS.38079.39050.rev or fig|29354.3.peg.4362 | -
rxn01530_c0: Retinol:NAD+ oxidoreductase | NAD + Retinol <-> NADH + H+ + Retinal | cytosol_0 | 1.1.1.1, 1.1.1.105 | RefSeq.29354.3.JPME01000015.CDS.49693.50742.fwd or fig|29354.3.peg.3231 or fig|29354.3.peg.4443 or RefSeq.29354.3.JPME01000019.CDS.12593.13732.rev or fig|29354.3.peg.1537 or RefSeq.29354.3.JPME01000010.CDS.175366.176529.rev or RefSeq.29354.3.JPME01000002.CDS.300704.301720.fwd or RefSeq.29354.3.JPME01000029.CDS.9287.10423.fwd or RefSeq.29354.3.JPME01000015.CDS.101413.102585.fwd or fig|29354.3.peg.1841 or RefSeq.29354.3.JPME01000002.CDS.90345.91412.fwd or RefSeq.29354.3.JPME01000015.CDS.201930.202946.fwd or fig|29354.3.peg.2624 | -
rxn11892_c0: Palmitoyl-CoA:retinol O-acyltransferase | Palmitoyl-CoA + 11-cis-Retinol <-> CoA + 11-cis-Retinyl palmitate | cytosol_0 | 2.3.1.76 | RefSeq.29354.3.JPME01000038.CDS.38079.39050.rev or fig|29354.3.peg.4362 | -

Genes: RefSeq.29354.3.JPME01000038.CDS.38079.39050.rev, fig|29354.3.peg.4362, RefSeq.29354.3.JPME01000015.CDS.49693.50742.fwd, fig|29354.3.peg.3231, fig|29354.3.peg.4443, RefSeq.29354.3.JPME01000019.CDS.12593.13732.rev, fig|29354.3.peg.1537, RefSeq.29354.3.JPME01000010.CDS.175366.176529.rev, RefSeq.29354.3.JPME01000002.CDS.300704.301720.fwd, RefSeq.29354.3.JPME01000029.CDS.9287.10423.fwd, RefSeq.29354.3.JPME01000015.CDS.101413.102585.fwd, fig|29354.3.peg.1841, RefSeq.29354.3.JPME01000002.CDS.90345.91412.fwd, RefSeq.29354.3.JPME01000015.CDS.201930.202946.fwd, fig|29354.3.peg.2624